Coenzyme A biosynthesis in Atopobium minutum 10063974

Class: Cofactor biosynthesis. Proteins placed by automatic annotation (unreviewed entries).

Sub-pathway: CoA from (R)-pantothenate
Step 1 of 5: pantothenate kinase (EC 2.7.1.33). Genes: coaX (HMPREF1091_00332, N2C0S2)
  (R)-pantothenate + ATP = (R)-4'-phosphopantothenate + ADP + H(+) [RHEA:16373]
Step 3 of 5: phosphopantothenoylcysteine decarboxylase (EC 4.1.1.36); phosphopantothenate--cysteine ligase (CTP) (EC 6.3.2.5). Genes: coaBC (HMPREF1091_00863, N2BY63)
  N-[(R)-4-phosphopantothenoyl]-L-cysteine + H(+) = (R)-4'-phosphopantetheine + CO2 [RHEA:16793]
  (R)-4'-phosphopantothenate + L-cysteine + CTP = N-[(R)-4-phosphopantothenoyl]-L-cysteine + CMP + diphosphate + H(+) [RHEA:19397]
Step 4 of 5: pantetheine-phosphate adenylyltransferase (EC 2.7.7.3). Genes: coaD (HMPREF1091_00760, N2BNI6)
  (R)-4'-phosphopantetheine + ATP + H(+) = 3'-dephospho-CoA + diphosphate [RHEA:19801]
Step 5 of 5: dephospho-CoA kinase (EC 2.7.1.24). Genes: coaE (HMPREF1091_01198, N2BZ51)
  3'-dephospho-CoA + ATP = ADP + CoA + H(+) [RHEA:18245]
